# EDNRA
Organism: Canis lupus familiaris
Protein name: Endothelin-1 receptor

Ligands in cell-cell communication lists:
1. EDN1 (Endothelin-1): listed by ConnectomeDB2025; inferred from the human pair; PMID 10770212, 7647976, 9082970
2. EDN2 (Endothelin-2): listed by ConnectomeDB2025; inferred from the human pair; PMID 9082970
3. EDN3 (Endothelin-3): listed by ConnectomeDB2025; inferred from the human pair; PMID 11982704